A KEGG organism pathway
Organism: Streptococcus equi subsp. zooepidemicus H70 (Prokaryotes > Bacteria > Bacilli > Streptococcus)
Genes are placed on KEGG's reference pathway by orthology. The organism may not use every step.

[Reactions]
  D-Glucose 1-phosphate => dTDP-glucose. dTTP + D-Glucose 1-phosphate <=> Diphosphate + dTDP-glucose (R02328, EC 2.7.7.24). Catalysed by glucose-1-phosphate thymidylyltransferase: SZO_07260.
  dTDP-glucose => dTDP-4-oxo-6-deoxy-D-glucose. dTDP-glucose <=> dTDP-4-oxo-6-deoxy-D-glucose + H2O (R06513, EC 4.2.1.46). Catalysed by dTDP-glucose 4,6-dehydratase: SZO_07280.

This pathway is Acarbose and validamycin biosynthesis - Streptococcus equi subsp. zooepidemicus H70.
KEGG pathway seq00525
Class: Metabolism > Biosynthesis of other secondary metabolites
